A KEGG organism pathway
Organism: Eggerthella sp. YY7918 (Prokaryotes > Bacteria > Actinomycetota > Eggerthella)
Derived from the reference map by orthology, which does not show that the pathway is active here.

Reactions:
  Glucosylceramide => N-Acylsphingosine. Glucosylceramide + H2O <=> D-Glucose + N-Acylsphingosine (R01498, EC 3.2.1.45). Catalysed by glucosylceramidase: EGYY_03550.
  D-Glucosylsphingosine => Sphingosine. D-Glucosylsphingosine + H2O <=> D-Glucose + Sphingosine (R13178, EC 3.2.1.45). Catalysed by glucosylceramidase: EGYY_03550.

Compounds on the reference map, across all species:
L-Serine; Palmitoyl-CoA; N-Acylsphingosine; Sphingosine; Ethanolamine phosphate; Sphingomyelin; Sphinganine; Sphinganine 1-phosphate; Glucosylceramide; Lactosylceramide; Psychosine; Galactosylceramide; 3-Dehydrosphinganine; Ceramide 1-phosphate; D-Glucosylsphingosine; Globoside; Lactosylceramide sulfate; Sphingosyl-phosphocholine; GM3; alpha-D-Galactosyl-(1->4)-beta-D-galactosyl-(1->4)-beta-D-glucosyl-(1<->1)-ceramide; N-Acetyl-D-galactosaminyl-(N-acetylneuraminyl)-D-galactosyl-D-glucosylceramide; D-Galactosyl-N-acetyl-D-galactosaminyl-(N-acetylneuraminyl)-D-galactosyl-D-glucosylceramide; Ceramide 2-aminoethylphosphonate; Ceramide phosphoethanolamine; Sphingosine 1-phosphate; Sulfatide; Digalactosylceramide; Digalactosylceramide sulfate; GM4; GA2; GA1; Dihydroceramide; Phytosphingosine; Phytoceramide; Gangliotriaosylceramide-II3 sulfate

The pathway described above: Sphingolipid metabolism - Eggerthella sp. YY7918
KEGG pathway eyy00600
Class: Metabolism > Lipid metabolism

Related pathways:
  Glycine, serine and threonine metabolism
